Organism: Candidatus Methylopumilus turicensis. Proteins placed by automatic annotation (unreviewed entries).

Sub-pathway: pyridoxine 5'-phosphate from D-erythrose 4-phosphate
Step 3 of 5: phosphoserine transaminase (EC 2.6.1.52). Genes: serC (BN1209_0751, A0A0B7IU66)
  O-phospho-L-serine + 2-oxoglutarate = 3-phosphooxypyruvate + L-glutamate [RHEA:14329]
  4-(phosphooxy)-L-threonine + 2-oxoglutarate = (R)-3-hydroxy-2-oxo-4-phosphooxybutanoate + L-glutamate [RHEA:16573]
Step 4 of 5: 4-hydroxythreonine-4-phosphate dehydrogenase (EC 1.1.1.262). Genes: pdxA (BN1209_0432, A0A0B7IYH3)
  4-(phosphooxy)-L-threonine + NAD(+) = 3-amino-2-oxopropyl phosphate + CO2 + NADH [RHEA:32275]
Step 5 of 5: pyridoxine 5'-phosphate synthase (EC 2.6.99.2). Genes: pdxJ (BN1209_1073, A0A0B7IYE5)
  3-amino-2-oxopropyl phosphate + 1-deoxy-D-xylulose 5-phosphate = pyridoxine 5'-phosphate + phosphate + 2 H2O + H(+) [RHEA:15265]

Pathway: pyridoxine 5'-phosphate biosynthesis (cofactor biosynthesis) in Candidatus Methylopumilus turicensis.
